Fatty acid biosynthesis in Rugamonas rivuli

Class: Lipid metabolism. Proteins placed by automatic annotation (unreviewed entries).

Member: enoyl-[acyl-carrier-protein] reductase (NADH) (EC 1.3.1.9). Genes: fabI (GEV01_03255, A0A843S7T3), fabI (GEV01_20220, A0A843SI68)
  a 2,3-saturated acyl-[ACP] + NAD(+) = a (2E)-enoyl-[ACP] + NADH + H(+) [RHEA:10240]
Member: beta-ketoacyl-[acyl-carrier-protein] synthase III (EC 2.3.1.180). Genes: fabH (GEV01_09070, A0A843S657)
  malonyl-[ACP] + acetyl-CoA + H(+) = 3-oxobutanoyl-[ACP] + CO2 + CoA [RHEA:12080]
Member: 3-oxoacyl-[acyl-carrier-protein] reductase (EC 1.1.1.100). Genes: fabG (GEV01_09080, A0A843SBT9)
  a (3R)-hydroxyacyl-[ACP] + NADP(+) = a 3-oxoacyl-[ACP] + NADPH + H(+) [RHEA:17397]
Member: beta-ketoacyl-[acyl-carrier-protein] synthase I (EC 2.3.1.41); beta-ketoacyl-[acyl-carrier-protein] synthase II (EC 2.3.1.179). Genes: fabF (GEV01_09090, A0A843SBU4)
  a fatty acyl-[ACP] + malonyl-[ACP] + H(+) = a 3-oxoacyl-[ACP] + holo-[ACP] + CO2 [RHEA:22836]
  (9Z)-hexadecenoyl-[ACP] + malonyl-[ACP] + H(+) = 3-oxo-(11Z)-octadecenoyl-[ACP] + holo-[ACP] + CO2 [RHEA:55040]
Other members. Genes: acpP (GEV01_09085, A0A843S9U4), GEV01_17785 (A0A843SH81)
